1,6-anhydro-N-acetylmuramate degradation in Cohnella pontilimi

Class: Amino-sugar metabolism. Proteins placed by automatic annotation (unreviewed entries).

Member: anhydro-N-acetylmuramic acid kinase (EC 2.7.1.170). Genes: anmK (E5161_09885, A0A4U0FC45)
  1,6-anhydro-N-acetyl-beta-muramate + ATP + H2O = N-acetyl-D-muramate 6-phosphate + ADP + H(+) [RHEA:24952]
